MapMan bin: Chromatin organisation > nucleosome remodeling > INO80 chromatin remodeling complex > component IES6
Species: Gossypium hirsutum
Database: MapMan bin assignment (PLAZA 5.0)
Identifier: 12.4.3.4
Parent bin: Chromatin organisation > nucleosome remodeling > INO80 chromatin remodeling complex

Genes assigned to this bin (2):
- Gohir.D01G010100
- Gohir.A01G010500
